A KEGG organism pathway
Organism: Pistricoccus aurantiacus (Prokaryotes > Bacteria > other Gammaproteobacteria > Pistricoccus)
Derived from the reference map by orthology, which does not show that the pathway is active here.

Reactions:
  di-trans,poly-cis-Undecaprenyl diphosphate => di-trans,poly-cis-Undecaprenyl phosphate. di-trans,poly-cis-Undecaprenyl diphosphate + H2O <=> di-trans,poly-cis-Undecaprenyl phosphate + Orthophosphate (R05627, EC 3.6.1.27). Catalysed by undecaprenyl-diphosphatase: FGL86_04090.
  UDP-N-acetyl-alpha-D-glucosamine => UDP-2-acetamido-4-dehydro-2,6-dideoxyglucose. UDP-N-acetyl-alpha-D-glucosamine <=> UDP-2-acetamido-4-dehydro-2,6-dideoxyglucose + H2O (R10266, EC 4.2.1.135). Catalysed by UDP-N-acetylglucosamine 4,6-dehydratase: FGL86_14015.

Name of this pathway: Teichoic acid biosynthesis - Pistricoccus aurantiacus
KEGG pathway paur00552
Class: Metabolism > Glycan biosynthesis and metabolism

Teichoic acids (TAs) are a class of cell surface glycopolymers found in the cell wall of Gram-positive bacteria. They are anionic polymers consisting of glycerol phosphate (GroP) or ribitol phosphate (RboP) repeat units linked by phosphodiester bonds. There are two types of teichoic acids: wall teichoic acid (WTA), which is attached to peptidoglycan by a disaccharide linkage unit, and lipoteichoic acid (LTA), which is attached to the plasma membrane by the Glc-DAG anchor. The repat units of both WTA and LTA may further be modified by glycosyl residues and/or D-alanine esters, generating structural variations.
